A KEGG organism pathway
Organism: Franconibacter pulveris (Prokaryotes > Bacteria > Enterobacteria > Franconibacter)
Projected from a reference pathway through KEGG orthologs, so not all of it need apply to this organism.

Reaction sequence 1
1) Acetyl-CoA + Oxaloacetate <=> Citrate. Citrate + CoA <=> Acetyl-CoA + H2O + Oxaloacetate (R00351, EC 2.3.3.1). Catalysed by citrate synthase: gltA (ACBV55_06305).
2) Citrate <=> cis-Aconitate. Citrate <=> cis-Aconitate + H2O (R01325, EC 4.2.1.3). Catalysed by aconitate hydratase 2 / 2-methylisocitrate dehydratase: acnB (ACBV55_03585); aconitate hydratase A / 2-methylisocitrate dehydratase: acnA (ACBV55_09980).
3) cis-Aconitate <=> Isocitrate. Isocitrate <=> cis-Aconitate + H2O (R01900, EC 4.2.1.3). Catalysed by aconitate hydratase 2 / 2-methylisocitrate dehydratase: acnB; aconitate hydratase A / 2-methylisocitrate dehydratase: acnA.
4) Isocitrate => Glyoxylate. Isocitrate <=> Succinate + Glyoxylate (R00479, EC 4.1.3.1). Catalysed by isocitrate/methylisocitrate lyase: aceA (ACBV55_01290).
5) Acetyl-CoA + Glyoxylate <=> (S)-Malate. (S)-Malate + CoA <=> Acetyl-CoA + H2O + Glyoxylate (R00472, EC 2.3.3.9). Catalysed by malate synthase: aceB (ACBV55_01285).
6) (S)-Malate <=> Oxaloacetate. (S)-Malate + NAD+ <=> Oxaloacetate + NADH + H+ (R00342, EC 1.1.1.37). Catalysed by malate dehydrogenase: mdh (ACBV55_20390).

Further reactions
Acetyl-CoA => Acetoacetyl-CoA. 2 Acetyl-CoA <=> CoA + Acetoacetyl-CoA (R00238, EC 2.3.1.9). Catalysed by acetyl-CoA C-acetyltransferase: ACBV55_18740, ACBV55_19410.
2-Phosphoglycolate => Glycolate. 2-Phosphoglycolate + H2O <=> Glycolate + Orthophosphate (R01334, EC 3.1.3.18). Catalysed by phosphoglycolate phosphatase: gph (ACBV55_21080).
Hydrogen peroxide => Oxygen. 2 Hydrogen peroxide <=> Oxygen + 2 H2O (R00009, EC 1.11.1.6). Catalysed by catalase: ACBV55_11745, katE (ACBV55_13265), ACBV55_15900.
Glycine => L-Serine. 5,10-Methylenetetrahydrofolate + Glycine + H2O <=> Tetrahydrofolate + L-Serine (R00945, EC 2.1.2.1). Catalysed by glycine hydroxymethyltransferase: glyA (ACBV55_17305).
Hydroxypyruvate => D-Glycerate. D-Glycerate + NAD+ <=> Hydroxypyruvate + NADH + H+ (R01388, EC 1.1.1.81). Catalysed by glyoxylate/hydroxypyruvate/2-ketogluconate reductase: ghrB (ACBV55_21840); glyoxylate/hydroxypyruvate reductase: ghrA (ACBV55_07680).
Hydroxypyruvate => D-Glycerate. D-Glycerate + NADP+ <=> Hydroxypyruvate + NADPH + H+ (R01392, EC 1.1.1.79, 1.1.1.81). Catalysed by glyoxylate/hydroxypyruvate/2-ketogluconate reductase: ghrB; glyoxylate/hydroxypyruvate reductase: ghrA.
Glycine => Ammonia. Glycine + Tetrahydrofolate + NAD+ <=> 5,10-Methylenetetrahydrofolate + Ammonia + CO2 + NADH + H+ (R01221, EC 1.4.1.27). Catalysed by glycine cleavage system P protein (glycine dehydrogenase): gcvP (ACBV55_18840); dihydrolipoyl dehydrogenase: lpdA (ACBV55_03560); glycine cleavage system T protein (aminomethyltransferase): gcvT (ACBV55_18850); glycine cleavage system H protein: gcvH (ACBV55_18845).
Formate <=> CO2. Formate + NAD+ <=> H+ + CO2 + NADH (R00519, EC 1.17.1.9). Catalysed by formate dehydrogenase major subunit: fdnG (ACBV55_00280), fdhF (ACBV55_04695); formate dehydrogenase iron-sulfur subunit: fdxH (ACBV55_00275); formate dehydrogenase subunit gamma: fdoI (ACBV55_00270).
Glycolaldehyde <=> Glycolate. Glycolaldehyde + NAD+ + H2O <=> Glycolate + NADH + H+ (R01333, EC 1.2.1.21). Catalysed by lactaldehyde dehydrogenase / glycolaldehyde dehydrogenase: aldA (ACBV55_10445).
Glycolate <=> Glyoxylate. Glycolate + NADP+ <=> Glyoxylate + NADPH + H+ (R00465, EC 1.1.1.79). Catalysed by glyoxylate/hydroxypyruvate/2-ketogluconate reductase: ghrB; glyoxylate/hydroxypyruvate reductase: ghrA.
L-Glutamate => L-Glutamine. ATP + L-Glutamate + Ammonia <=> ADP + Orthophosphate + L-Glutamine (R00253, EC 6.3.1.2). Catalysed by glutamine synthetase: glnA (ACBV55_22430).
D-Glycerate <=> 2-Hydroxy-3-oxopropanoate. D-Glycerate + NAD+ <=> 2-Hydroxy-3-oxopropanoate + NADH + H+ (R01745, EC 1.1.1.60). Catalysed by 2-hydroxy-3-oxopropionate reductase: garR (ACBV55_20445).
D-Glycerate <=> 2-Hydroxy-3-oxopropanoate. D-Glycerate + NADP+ <=> 2-Hydroxy-3-oxopropanoate + NADPH + H+ (R01747, EC 1.1.1.60). Catalysed by 2-hydroxy-3-oxopropionate reductase: garR.
D-Glycerate => 2-Phospho-D-glycerate. D-Glycerate + ATP <=> 2-Phospho-D-glycerate + ADP (R08572, EC 2.7.1.165). Catalysed by glycerate 2-kinase: ACBV55_20440.
Acetate => Acetyl-CoA. ATP + Acetate + CoA <=> AMP + Diphosphate + Acetyl-CoA (R00235, EC 6.2.1.1). Catalysed by acetyl-CoA synthetase: acs (ACBV55_01620).
4-Hydroxy-2-oxoglutarate <=> Pyruvate + Glyoxylate (R00470, EC 4.1.3.42). Catalysed by 2-dehydro-3-deoxyphosphogluconate aldolase / (4S)-4-hydroxy-2-oxoglutarate aldolase: ACBV55_08585.
N-Formylderivatives => Formate. 10-Formyltetrahydrofolate + H2O <=> Formate + Tetrahydrofolate (R00944, EC 3.5.1.10). Catalysed by formyltetrahydrofolate deformylase: purU (ACBV55_09760).

Name of this pathway: Glyoxylate and dicarboxylate metabolism - Franconibacter pulveris
KEGG pathway fpul00630
Class: Metabolism > Carbohydrate metabolism

Modules complete in this genome
Glyoxylate cycle (M00012)
Glycine cleavage system (M00621)
